autosomal dominant intellectual developmental disorder 35
Mus musculus, Rat Genome Database disease ontology annotations

An autosomal dominant intellectual developmental disorder that has material basis in an autosomal dominant mutation of the PPP2R5D gene on chromosome 6p21.1.

Identifier: DOID:0070065
Synonyms: autosomal dominant mental retardation 35; autosomal dominant non-syndromic intellectual disability 35; HJS1; Houge-Janssens syndrome 1; INTELLECTUAL DISABILITY-MACROCEPHALY-HYPOTONIA-BEHAVIORAL ABNORMALITIES SYNDROME; MRD35
Parent terms: is a autosomal dominant intellectual developmental disorder; is a Houge-Janssens Syndrome
Evidence codes: ISO sequence orthology

Genes annotated directly (1):
- Ppp2r5d (protein phosphatase 2, regulatory subunit B', delta): ISO from OMIM; ISO from ClinVar PMID:19344873
